L-kynurenine degradation in Micromonospora yangpuensis

Class: Amino-acid degradation. Proteins placed by automatic annotation (unreviewed entries).

Sub-pathway: L-alanine and anthranilate from L-kynurenine
Step 1 of 1: kynureninase (EC 3.7.1.3). Genes: kynU (GA0070617_4694, A0A1C6V598)
  3-hydroxy-L-kynurenine + H2O = 3-hydroxyanthranilate + L-alanine + H(+) [RHEA:25143]
  L-kynurenine + H2O = anthranilate + L-alanine + H(+) [RHEA:16813]
